Pathway: Ascorbate and aldarate metabolism - Cellulosilyticum lentocellum
KEGG pathway cle00053
Organism: Cellulosilyticum lentocellum (Prokaryotes > Bacteria > Clostridia > Cellulosilyticum)
Genes are placed on KEGG's reference pathway by orthology. The organism may not use every step.
Class: Metabolism > Carbohydrate metabolism

## Reactions
UDP-glucose => UDP-glucuronate. UDP-glucose + H2O + 2 NAD+ <=> UDP-glucuronate + 2 NADH + 2 H+ (R00286, EC 1.1.1.22). Catalysed by UDPglucose 6-dehydrogenase: Clole_3792.
L-Xylulose 5-phosphate => L-Ribulose 5-phosphate. L-Ribulose 5-phosphate <=> L-Xylulose 5-phosphate (R03244, EC 5.1.3.22). Catalysed by L-ribulose-5-phosphate 3-epimerase: Clole_4029.
L-Ribulose 5-phosphate <=> D-Xylulose 5-phosphate (R05850, EC 5.1.3.4). Catalysed by L-ribulose-5-phosphate 4-epimerase: Clole_0503.
D-Glucuronolactone <=> D-Glucarate. D-Glucuronolactone + NAD+ + 2 H2O <=> D-Glucarate + NADH + H+ (R02957, EC 1.2.1.3). Catalysed by aldehyde dehydrogenase (NAD+): Clole_2175.
2,5-Dioxopentanoate <=> 2-Oxoglutarate. 2,5-Dioxopentanoate + NADP+ + H2O <=> 2-Oxoglutarate + NADPH + H+ (R00264, EC 1.2.1.3). Catalysed by aldehyde dehydrogenase (NAD+): Clole_2175.
